DUMP biosynthesis in Chroicocephalus maculipennis

Class: Pyrimidine metabolism. Proteins placed by automatic annotation (unreviewed entries).

Sub-pathway: dUMP from dCTP (dUTP route)
Step 2 of 2: dUTP diphosphatase (EC 3.6.1.23). Genes: Dut (CHRMAC_R09371, A0A7K5N9M8)
  dUTP + H2O = dUMP + diphosphate + H(+) [RHEA:10248]
